Lipoate biosynthesis in Salinivirga cyanobacteriivorans L21-Spi-D4

Genome GCF_001443605.1 (Bacteroidota); 3 of 3 orthologous groups present.

- LipA, Lipoate synthase (COG0320; EC 2.8.1.8): L21SP5_RS12435 (WP_057953548.1, 285 aa)
  [[Fe-S] cluster scaffold protein carrying a second [4Fe-4S](2+) cluster] + N(6)-octanoyl-L-lysyl-[protein] + 2 oxidized [2Fe-2S]-[ferredoxin] + 2 S-adenosyl-L-methionine + 4 H(+) = [[Fe-S] cluster scaffold protein] + N(6)-[(R)-dihydrolipoyl]-L-lysyl-[protein] + 4 Fe(3+) + 2 hydrogen sulfide + 2 5'-deoxyadenosine + 2 L-methionine + 2 reduced [2Fe-2S]-[ferredoxin]
- LipB, Lipoate-protein ligase B (COG0321; EC 2.3.1.181): L21SP5_RS12430 (WP_057953547.1, 225 aa)
  octanoyl-[ACP] + L-lysyl-[protein] = N(6)-octanoyl-L-lysyl-[protein] + holo-[ACP] + H(+)
- LplA, Lipoate-protein ligase A (COG0095; EC 6.3.1.20): L21SP5_RS11185 (WP_057953326.1, 326 aa)
  L-lysyl-[lipoyl-carrier protein] + (R)-lipoate + ATP = N(6)-[(R)-lipoyl]-L-lysyl-[lipoyl-carrier protein] + AMP + diphosphate + H(+)
